Glutathione biosynthesis in Ferrovum myxofaciens

Class: Sulfur metabolism. Proteins placed by automatic annotation (unreviewed entries).

Sub-pathway: glutathione from L-cysteine and L-glutamate
Step 2 of 2: glutathione synthase (EC 6.3.2.3). Genes: gshB (FEMY_06310, A0A859A904)
  gamma-L-glutamyl-L-cysteine + glycine + ATP = glutathione + ADP + phosphate + H(+) [RHEA:13557]
